# alpha-Linolenic acid metabolism - Porifericola rhodea
KEGG pathway prho00592
Organism: Porifericola rhodea (Prokaryotes > Bacteria > Bacteroidota > Porifericola)
Genes are placed on KEGG's reference pathway by orthology. The organism may not use every step.
Class: Metabolism > Lipid metabolism

[Reactions]
  3-Oxo-OPC8-CoA => OPC6-CoA. OPC6-CoA + Acetyl-CoA <=> CoA + 3-Oxo-OPC8-CoA (R07891, EC 2.3.1.16). Catalysed by acetyl-CoA acyltransferase: PZB74_07440.
  3-Oxo-OPC6-CoA => OPC4-CoA. OPC4-CoA + Acetyl-CoA <=> CoA + 3-Oxo-OPC6-CoA (R07895, EC 2.3.1.16). Catalysed by acetyl-CoA acyltransferase: PZB74_07440.
  3-Oxo-OPC4-CoA => (+)-7-Isojasmonic acid CoA. (+)-7-Isojasmonic acid CoA + Acetyl-CoA <=> CoA + 3-Oxo-OPC4-CoA (R07899, EC 2.3.1.16). Catalysed by acetyl-CoA acyltransferase: PZB74_07440.
